# Protein biosynthesis > translation initiation > Pre-Initiation Complex (PIC) module > eIF3 mRNA-to-PIC binding complex > component eIF3k

Organism: Olea europaea
Source: MapMan bin assignment (PLAZA 5.0)

Genes assigned to this bin (2):
- Oeu041808.1
- Oeu000276.3

Identifier: 17.4.1.3.11
Parent bin: Protein biosynthesis > translation initiation > Pre-Initiation Complex (PIC) module > eIF3 mRNA-to-PIC binding complex
